L-valine biosynthesis in Pedobacter endophyticus

Class: Amino-acid biosynthesis. Proteins placed by automatic annotation (unreviewed entries).

Sub-pathway: L-valine from pyruvate
Step 1 of 4: acetolactate synthase (EC 2.2.1.6). Genes: ilvN (IZT61_07975, A0A7S9Q0A1), ilvB (IZT61_07970, A0A7S9Q0X6)
  2 pyruvate + H(+) = (2S)-2-acetolactate + CO2 [RHEA:25249]
Step 2 of 4: ketol-acid reductoisomerase (NADP(+)) (EC 1.1.1.86); ketol-acid reductoisomerase [NAD(P)(+)] (EC 1.1.1.383). Genes: ilvC (IZT61_07985, A0A7S9L2A2)
  (2R)-2,3-dihydroxy-3-methylbutanoate + NADP(+) = (2S)-2-acetolactate + NADPH + H(+) [RHEA:22068]
  (2R,3R)-2,3-dihydroxy-3-methylpentanoate + NADP(+) = (S)-2-ethyl-2-hydroxy-3-oxobutanoate + NADPH + H(+) [RHEA:13493]
Step 3 of 4: dihydroxy-acid dehydratase (EC 4.2.1.9). Genes: ilvD (IZT61_07960, A0A7S9Q0P3)
  (2R,3R)-2,3-dihydroxy-3-methylpentanoate = (S)-3-methyl-2-oxopentanoate + H2O [RHEA:27694]
  (2R)-2,3-dihydroxy-3-methylbutanoate = 3-methyl-2-oxobutanoate + H2O [RHEA:24809]
Step 4 of 4: branched-chain-amino-acid transaminase (EC 2.6.1.42). Genes: ilvE (IZT61_07955, A0A7S9L2R5)
  L-valine + 2-oxoglutarate = 3-methyl-2-oxobutanoate + L-glutamate [RHEA:24813]
  L-leucine + 2-oxoglutarate = 4-methyl-2-oxopentanoate + L-glutamate [RHEA:18321]
  L-isoleucine + 2-oxoglutarate = (S)-3-methyl-2-oxopentanoate + L-glutamate [RHEA:24801]
Step 4 of 4: branched-chain-amino-acid transaminase (EC 2.6.1.42). Genes: IZT61_14570 (A0A7U3Q484)
  L-valine + 2-oxoglutarate = 3-methyl-2-oxobutanoate + L-glutamate [RHEA:24813]
  L-isoleucine + 2-oxoglutarate = (S)-3-methyl-2-oxopentanoate + L-glutamate [RHEA:24801]
  L-leucine + 2-oxoglutarate = 4-methyl-2-oxopentanoate + L-glutamate [RHEA:18321]
